# C5-Branched dibasic acid metabolism - Solitalea lacus
KEGG pathway slas00660
Organism: Solitalea lacus (Prokaryotes > Bacteria > Bacteroidota > Solitalea)
Projected from a reference pathway through KEGG orthologs, so not all of it need apply to this organism.
Class: Metabolism > Carbohydrate metabolism

[Isoleucine biosynthesis, pyruvate => 2-oxobutanoate (module M00535, partly present)]
(1) Pyruvate => (R)-2-Methylmalate. Reaction R07399. No gene is listed for this step.
(2) (R)-2-Methylmalate <=> 2-Methylmaleate. (R)-2-Methylmalate <=> 2-Methylmaleate + H2O (R03896, EC 4.2.1.35). Catalysed by 3-isopropylmalate/(R)-2-methylmalate dehydratase large subunit: leuC (L2B55_02620); 3-isopropylmalate/(R)-2-methylmalate dehydratase small subunit: leuD (L2B55_02615).
(3) 2-Methylmaleate <=> D-erythro-3-Methylmalate. 2-Methylmaleate + H2O <=> D-erythro-3-Methylmalate (R03898, EC 4.2.1.35). Catalysed by 3-isopropylmalate/(R)-2-methylmalate dehydratase large subunit: leuC; 3-isopropylmalate/(R)-2-methylmalate dehydratase small subunit: leuD.
(4) D-erythro-3-Methylmalate <=> 2-Oxobutanoate. 2-Oxobutanoate + CO2 + NADH + H+ <=> D-erythro-3-Methylmalate + NAD+ (R00994, EC 1.1.1.85). Catalysed by 3-isopropylmalate dehydrogenase: leuB (L2B55_02610).

[Further reactions]
* Pyruvate => (S)-2-Acetolactate. (S)-2-Acetolactate + CO2 <=> 2 Pyruvate (R00226, EC 2.2.1.6). Catalysed by acetolactate synthase I/II/III large subunit: L2B55_03480, ilvB (L2B55_10495); acetolactate synthase I/III small subunit: ilvN (L2B55_10500).
* (S)-2-Acetolactate => (R)-Acetoin. (S)-2-Acetolactate <=> (R)-Acetoin + CO2 (R02948, EC 4.1.1.5). Catalysed by acetolactate decarboxylase: budA (L2B55_12975).
* Itaconate <=> Itaconyl-CoA. ATP + Itaconate + CoA <=> ADP + Orthophosphate + Itaconyl-CoA (R02404, EC 6.2.1.5). Catalysed by succinyl-CoA synthetase alpha subunit: sucD (L2B55_05550); succinyl-CoA synthetase beta subunit: sucC (L2B55_11450).
